One subsystem of Rat-GEM, a genome-scale metabolic model of Rattus norvegicus, version 2.1.0: 25 reactions and 30 genes.

1. 3-Hydroxypropionate Dehydrogenase, EC 1.1.1.59
   hydracrylate + NAD+ <-> 3-oxopropanoate + H+ + NADH  (cytosol)
   Evidence: PMID 4507604

2. Propanoate:CoA ligase (AMP-forming), EC 6.2.1.17, 6.2.1.1, 3.1.2.2
   ATP + CoA + propanoate -> AMP + PPi + propanoyl-CoA  (cytosol)
   Genes: Acss3 or Acss2 or Acss1
   Evidence: PMID 11013297, 10843999, 11150295, 1924964, 2009071, 7341659

3. Propionyladenylate:CoA propionyltransferase, EC 6.2.1.17, 6.2.1.1
   AMP + H+ + propanoyl-CoA <-> CoA + propinol adenylate  (cytosol)
   Genes: Acss3 or Acss2 or Acss1
   Evidence: PMID 10843999, 1924964, 2009071, 2884217, 7341659

4. OAA to 2-methylcitrate conversion
   H2O + OAA + propanoyl-CoA -> 2-methylcitrate + CoA + H+  (cytosol)

5. Propanoate:CoA ligase (AMP-forming), EC 6.2.1.17
   ATP + CoA + propanoate -> AMP + PPi + propanoyl-CoA  (mitochondria)
   Genes: Acss3 or Acss2 or Acss1
   Evidence: PMID 10843999, 11150295, 1924964, 2009071, 7341659

6. medium-chain acyl-CoA dehydrogenase (propanoyl-CoA), EC 1.3.8.7, 1.3.8.8, 1.3.8.9
   FAD + propanoyl-CoA -> acrylyl-CoA + FADH2  (mitochondria)
   Genes: Acads or Acadsb
   Evidence: PMID 10502673, 3597357, 4062874

7. Formation of 2-Methyl-3-Oxo-Valeryl Coa, EC 2.3.1.9
   2 propanoyl-CoA <-> CoA + 2-methyl-3-oxo-valeryl-CoA  (mitochondria)
   Genes: Acat1

8. Formation of 2-Methyl-3-Oxo-Valerate
   H2O + 2-methyl-3-oxo-valeryl-CoA -> CoA + H+ + 2-Methyl-3-Oxo-Valerate  (mitochondria)

9. malonyl-CoA carboxy-lyase (acetyl-CoA-forming), EC 4.1.1.9
   H+ + malonyl-CoA -> acetyl-CoA + CO2  (cytosol)
   Genes: Mlycd
   Evidence: PMID 101148, 10455107, 15003260, 4180063, 4731972, 5578610, 9869665

10. malonyl-CoA carboxy-lyase (acetyl-CoA-forming), EC 4.1.1.9
   H+ + malonyl-CoA -> acetyl-CoA + CO2  (mitochondria)
   Genes: Mlycd
   Evidence: PMID 101148, 10455107, 15003260, 4180063, 4731972, 5578610, 9869665

11. malonyl-CoA carboxy-lyase (acetyl-CoA-forming), EC 4.1.1.9
   H+ + malonyl-CoA -> acetyl-CoA + CO2  (peroxisome)
   Genes: Mlycd
   Evidence: PMID 101148, 10455107, 15003260, 4180063, 4731972, 5578610, 9869665

12. ATP:propanoate adenylyltransferase, EC 6.2.1.1, 6.2.1.17
   ATP + H+ + propanoate -> PPi + propinol adenylate  (cytosol)
   Genes: Acss3 or Acss2 or Acss1
   Evidence: PMID 10843999, 1924964, 2009071, 2884217, 7341659

13. ATP:propanoate adenylyltransferase, EC 6.2.1.1, 6.2.1.17
   ATP + H+ + propanoate -> PPi + propinol adenylate  (mitochondria)
   Genes: Acss3 or Acss2 or Acss1
   Evidence: PMID 10843999, 1924964, 2009071, 2884217, 7341659

14. Acetoacetate carboxy-lyase (acetone-forming)
   acetoacetate + H+ -> acetone + CO2  (mitochondria)
   Evidence: PMID 4076528, 4624981, 963888, 12726989
   Note: Acetoacetate decarboxylates non-enzymatically; no mammalian acetoacetate decarboxylase gene is known (PMID:12726989). A weak activity attributed to serum albumin was reported (PMID:4624981, PMID:963888).

15. 3-hydroxyisobutyryl-CoA hydrolase (3-hydroxypropionyl-CoA), EC 3.1.2.4
   3-hydroxypropionyl-CoA + H2O -> CoA + H+ + hydracrylate  (mitochondria)
   Genes: Hibch
   Evidence: PMID 10989434, 8188708, 8824301

16. 3-hydroxypropanoate:NAD+ oxidoreductase, EC 1.1.1.59
   hydracrylate + NAD+ -> 3-oxopropanoate + H+ + NADH  (mitochondria)
   Evidence: PMID 13672942

17. 3-Oxopropanoate:NAD+ oxidoreductase (decarboxylating, CoA-acetylating), EC 1.2.1.18, 1.2.1.27
   3-oxopropanoate + CoA + NAD+ -> acetyl-CoA + CO2 + NADH  (mitochondria)
   Genes: Aldh6a1
   Evidence: PMID 10989432, 1527093, 2768248, 4285894

18. 3-oxopropionyl-CoA:NAD+ oxidoreductase
   2 H+ + malonyl-CoA + NADPH <-> H2O + NADP+ + 3-oxopropionyl-CoA  (mitochondria)

19. 3-hydroxypropionyl-CoA:NADP+ oxidoreductase, EC 1.1.1.-
   3-hydroxypropionyl-CoA + NADP+ <-> H+ + NADPH + 3-oxopropionyl-CoA  (mitochondria)
   Genes: Dhrs2 or Htatip2 or Mdh1b or Rdh12 or Cbr4 or Ctbp1 or Bdh2 or Sdr9c7 or Sdr42e2 or Sdr42e1 or Wwox or Adh5 or Akr1b10 or Hsd17b11 or Akr1c1 or Hsd17b8 or Akr1b7 or Rdh14

20. acetate-CoA ligase (adp-forming), EC 6.2.1.13
   ATP + CoA + propanoate -> ADP + Pi + propanoyl-CoA  (cytosol)
   Genes: Acss2
   Evidence: PMID 10843999

21. 2-Methylisocitrate Dehydratase, EC 4.2.1.99
   H2O + (Z)-But-2-Ene-1,2,3-Tricarboxylate <-> (2S,3R)-3-Hydroxybutane-1,2,3-Tricarboxylate  (cytosol)
   Evidence: PMID 7675781, 856801

22. Formation of 2-Methyl-3-Hydroxy-Valerate
   H+ + NADH + 2-Methyl-3-Oxo-Valerate <-> NAD+ + 2-Methyl-3-Hydroxy-Valerate  (cytosol)

23. branched chain keto acid dehydrogenase E1 (2-oxobutyrate), EC 1.2.4.4
   2-oxobutyrate + H+ + thiamin-PP -> CO2 + 2-(1-hydroxypropyl)thiamine diphosphate  (mitochondria)
   Genes: Bckdha and Bckdhb
   Evidence: PMID 2649080, 283398, 3718468, 9381974

24. lipoamide to thiamin-PP conversion, EC 1.2.4.4
   lipoamide + 2-(1-hydroxypropyl)thiamine diphosphate -> thiamin-PP + S-propanoyldihydrolipoamide  (mitochondria)
   Genes: Bckdha and Bckdhb and Dbt
   Evidence: PMID 29752936

25. propanoyl-CoA:enzyme N6-(dihydrolipoyl)lysine S-propanoyltransferase, EC 1.2.4.4
   CoA + S-propanoyldihydrolipoamide -> dihydrolipoamide + propanoyl-CoA  (mitochondria)
   Genes: Dbt
   Evidence: PMID 3718468

Subsystem: Propanoate metabolism